(R)-pantothenate biosynthesis in Porphyromonas gulae

Class: Cofactor biosynthesis. Proteins placed by automatic annotation (unreviewed entries).

Sub-pathway: (R)-pantoate from 3-methyl-2-oxobutanoate
Step 1 of 2: 3-methyl-2-oxobutanoate hydroxymethyltransferase (EC 2.1.2.11). Genes: panB (HR15_09510, A0A0A2FB31)
  (6R)-5,10-methylene-5,6,7,8-tetrahydrofolate + 3-methyl-2-oxobutanoate + H2O = 2-dehydropantoate + (6S)-5,6,7,8-tetrahydrofolate [RHEA:11824]
Step 2 of 2: 2-dehydropantoate 2-reductase (EC 1.1.1.169). Genes: HR15_04630 (A0A0A2ECV2)
  (R)-pantoate + NADP(+) = 2-dehydropantoate + NADPH + H(+) [RHEA:16233]

Sub-pathway: beta-alanine from L-aspartate
Step 1 of 1: aspartate 1-decarboxylase (EC 4.1.1.11). Genes: panD (HR15_06720, A0A099X0H7)
  L-aspartate + H(+) = beta-alanine + CO2 [RHEA:19497]

Sub-pathway: (R)-pantothenate from (R)-pantoate and beta-alanine
Step 1 of 1: pantoate--beta-alanine ligase (AMP-forming) (EC 6.3.2.1). Genes: panC (HR15_00255, A0A0A2FW59)
  (R)-pantoate + beta-alanine + ATP = (R)-pantothenate + AMP + diphosphate + H(+) [RHEA:10912]
